YL32 (AGStecher/OMM12-Resource): sucrose biosynthesis III
Organism: Enterocloster clostridioformis
4 reactions and 1 gene.

- D-glucose-6-phosphate <-> D-fructose-6-phosphate in the cytosol. D-glucose-6-phosphate aldose-ketose-isomerase (EC 5.3.1.9), encoded by QQQ98367_1. KEGG R00771; MetaNetX MNXR106678.
- beta-D-Glucose 6-phosphate <-> D-fructose-6-phosphate in the cytosol. beta-D-Glucose 6-phosphate ketol-isomerase (EC 5.3.1.9), encoded by QQQ98367_1.
- D-glucose-6-phosphate <-> beta-D-Glucose 6-phosphate in the cytosol. alpha-D-Glucose 6-phosphate ketol-isomerase (EC 5.3.1.9), encoded by QQQ98367_1.
- 6-O-phosphonato-alpha-D-glucopyranose <-> 6-O-phosphonato-beta-D-fructofuranose in the cytosol. alpha-D-Glucose 6-phosphate ketol-isomerase (EC 5.3.1.9), encoded by QQQ98367_1.